Upstream protein: Eln
Organism: Rattus norvegicus (translated from human by orthology)
Modification: phosphorylation
Evidence: text mining, prediction, high-throughput screens or automatic expansion of pathway diagrams; not curated as such by hand; the effect may be indirect

Proteins and sites reported downstream:
1. Nos3: Ser1176 [REACH; PMID 31699515]